A KEGG organism pathway
Organism: Paraburkholderia fungorum (Prokaryotes > Bacteria > Betaproteobacteria > Paraburkholderia)
The steps and any description are KEGG's general ones. This genome's genes are matched to them by orthology.

Genes
* recJ (OI25_2862): single-stranded-DNA-specific exonuclease RecJ [K07462; EC 3.1.-.-]
* ssb (OI25_1092): single-stranded DNA-binding family protein [K03111]
* recO (OI25_2524): DNA repair protein RecO [K03584]
* recR (OI25_3376): recombination protein RecR [K06187]
* recA (OI25_2123): protein RecA [K03553]
* polA (OI25_5245): DNA polymerase I [K02335; EC 2.7.7.7]
* ruvA (OI25_2068): Holliday junction DNA helicase RuvA [K03550]
* ruvB (OI25_2067): Holliday junction DNA helicase RuvB [K03551; EC 5.6.2.4]
* ruvC (OI25_2070): crossover junction endodeoxyribonuclease RuvC [K01159; EC 3.1.21.10]
* recG (OI25_991): ATP-dependent DNA helicase RecG [K03655; EC 5.6.2.4]
* recB (OI25_34): exodeoxyribonuclease V, beta subunit [K03582; EC 3.1.11.5]
* recC (OI25_35): exodeoxyribonuclease V, gamma subunit [K03583; EC 3.1.11.5]
* recD (OI25_33): exodeoxyribonuclease V, alpha subunit [K03581; EC 3.1.11.5]
* OI25_8087: viral (Super1) RNA helicase family protein [K03581; EC 3.1.11.5]
* dnaE (OI25_508): DNA polymerase III, alpha subunit [K02337; EC 2.7.7.7]
* dnaN (OI25_1457): DNA polymerase III, beta subunit [K02338; EC 2.7.7.7]
* dnaX (OI25_3374): DNA polymerase III, subunit gamma and tau [K02343; EC 2.7.7.7]
* holA (OI25_2035): DNA polymerase III, delta subunit [K02340; EC 2.7.7.7]
* holB (OI25_3537): DNA polymerase III, delta' subunit [K02341; EC 2.7.7.7]
* OI25_2348: exonuclease, DNA polymerase III, epsilon subunit family domain protein [K02342; EC 2.7.7.7]
* dnaQ (OI25_2552): DNA polymerase III, epsilon subunit [K02342; EC 2.7.7.7]
* OI25_745: DNA polymerase III chi subunit, HolC family protein [K02339; EC 2.7.7.7]
* priA (OI25_1552): primosomal protein N' [K04066; EC 5.6.2.4]
* OI25_3335: putative primosomal replication protein n [K02686]

This pathway is Homologous recombination - Paraburkholderia fungorum.
KEGG pathway bfn03440
Class: Genetic Information Processing > Replication and repair
